MapMan bin: RNA biosynthesis > RNA polymerase II-dependent transcription > transcription co-activation > SAGA complex > HAT histone acetyltransferase module > component ADA3
Species: Cucumis sativus L.
Database: MapMan bin assignment (PLAZA 5.0)
Identifier: 15.3.4.3.1.3
Parent bin: RNA biosynthesis > RNA polymerase II-dependent transcription > transcription co-activation > SAGA complex > HAT histone acetyltransferase module

Genes assigned to this bin (3):
- CsaV3_1G014760
- CsaV3_1G040680
- CsaV3_6G004200
